mRNA Capping

Organism: Schizosaccharomyces pombe
Source: Reactome R-SPO-72086; GO: 7-methylguanosine mRNA capping (GO:0006370)

Inferred computationally, by protein orthology, from the curated human pathway; names of forms and residue numbers follow that pathway's proteins.

Evidence (PubMed): 11017188, 3326038, 11909521, 10395561

Part of: Metabolism of RNA

Steps in order:

1. RNA Polymerase II CTD (phosphorylated) binds to CE
ceg1 + Pol II transcription complex with (ser5) phosphorylated CTD containing extruded transcript to +30 -> RNA Pol II with phosphorylated CTD: CE complex
Compartment: nucleoplasm
Where:
  Pol II transcription complex with (ser5) phosphorylated CTD containing extruded transcript to +30 = complex of RNA polymerase II (phosphorylated):TFIIF complex, template DNA:30 nt transcript hybrid, TFIIH
  RNA polymerase II (phosphorylated):TFIIF complex = complex of TFIIF, RNA Polymerase II holoenzyme complex (phosphorylated)
  TFIIF = complex of tfg2, tfg1
  RNA Polymerase II holoenzyme complex (phosphorylated) = complex of p-S5(CTD)-POLR2A (rpb1), rpb8, rpb5, rpb3, rpb6, rpb4, POLR2I (rpb9), rpb7, POLR2K (rpc10), POLR2L (rpb10), rpb11, POLR2B (rpb2)
  p-S5(CTD)-POLR2A (rpb1): with O-phospho-L-serine at 1843, O-phospho-L-serine at 1850, O-phospho-L-serine at 1857, O-phospho-L-serine at 1864, O-phospho-L-serine at 1871, O-phospho-L-serine at 1878, O-phospho-L-serine at 1892, O-phospho-L-serine at 1899, O-phospho-L-serine at 1906, O-phospho-L-serine at 1913, O-phospho-L-serine at 1920, O-phospho-L-serine at 1927, O-phospho-L-serine at 1934
  TFIIH = complex of ERCC3 (ptr8), tfb4, tfb1, tfb5, ssl1, CAK, ERCC2 (rad15), tfb2
  CAK = complex of mcs2, pmh1, CDK7 (crk1)
  RNA Pol II with phosphorylated CTD: CE complex = complex of RNA polymerase II (phosphorylated):TFIIF complex, ceg1, template DNA:30 nt transcript hybrid, TFIIH
Evidence (PubMed): 24354960
Follows, from another pathway: Phosphorylation (Ser5) of RNA pol II CTD (in RNA Pol II CTD phosphorylation and interaction with CE)
Next: step 2

2. Activation of GT
RNA Pol II with phosphorylated CTD: CE complex -> RNA Pol II with phosphorylated CTD: CE complex
Compartment: nucleoplasm
Evidence (PubMed): 24354960
Next: step 3

3. SPT5 subunit of Pol II binds the RNA triphosphatase (RTP)
RNMT (pcm1) + phospho-spt5 + RNA Pol II with phosphorylated CTD: CE complex -> CE:Pol II CTD:Spt5 complex
Compartment: nucleoplasm
Where:
  phospho-spt5: with phosphorylated residue
  CE:Pol II CTD:Spt5 complex = complex of ceg1, RNA polymerase II (phosphorylated):TFIIF complex, RNMT (pcm1), template DNA:30 nt transcript hybrid, phospho-spt5, TFIIH
Evidence (PubMed): 24354960
Next: step 4

4. Capping complex formation
DNA + nascent pre-mRNA transcript + CE:Pol II CTD:Spt5 complex -> Capping complex (initial)
Compartment: nucleoplasm
Where:
  Capping complex (initial) = complex of DNA, nascent pre-mRNA transcript, CE:Pol II CTD:Spt5 complex
Evidence (PubMed): 19729311, 22982363, 24354960, 19941815
Next: step 5

5. Hydrolysis of the 5'-end of the nascent transcript by the capping enzyme
Capping complex (initial) -> Capping complex (hydrolyzed) + Pi
Compartment: nucleoplasm
Catalyst: Capping complex (initial), polynucleotide 5'-phosphatase activity (active unit: ceg1) (EC 3.1.3.33)
Where:
  Capping complex (hydrolyzed) = complex of DNA, Nascent pre-mRNA with hydrolysed 5'-end, CE:Pol II CTD:Spt5 complex
Evidence (PubMed): 9512541
Next: step 6

6. Formation of the CE:GMP intermediate complex
Capping complex (hydrolyzed) + GTP -> GDP + Capping complex (intermediate)
Compartment: nucleoplasm
Catalyst: Capping complex (hydrolyzed), mRNA guanylyltransferase activity (EC 2.7.7.50)
Where:
  Capping complex (intermediate) = complex of DNA, Covalent CE:GMP intermediate complex, Nascent pre-mRNA with hydrolysed 5'-end
  Covalent CE:GMP intermediate complex = complex of GMP, CE:Pol II CTD:Spt5 complex
  GMP = guanosine 5'-monophosphate(2-)
Evidence (PubMed): 9512541
Next: step 7

7. Transfer of GMP from the capping enzyme GT site to 5'-end of mRNA
Capping complex (intermediate) -> Capping complex (GpppN..)
Compartment: nucleoplasm
Catalyst: Capping complex (intermediate), mRNA guanylyltransferase activity (EC 2.7.7.50)
Where:
  Capping complex (GpppN..) = complex of DNA, CE:Pol II CTD:Spt5 complex, Nascent pre-mRNA with 5'-GMP associated with CE
Evidence (PubMed): 9512541
Next: step 8

8. Dissociation of transcript with 5'-GMP from GT
Capping complex (GpppN..) -> Capping complex (with freed 5'- GMP)
Compartment: nucleoplasm
Where:
  Capping complex (with freed 5'- GMP) = complex of DNA, Nascent pre-mRNA with 5'-GMP dissociated from CE, CE:Pol II CTD:Spt5 complex
Evidence (PubMed): 9512541
Next: step 9

9. Methylation of GMP-cap by RNA Methyltransferase
SAM + Capping complex (with freed 5'- GMP) -> mRNA capping factors + SAH + RNA Polymerase II (phosphorylated):TFIIF:capped pre-mRNA + phospho-spt5 + TFIIH
Compartment: nucleoplasm
Catalyst: Capping complex (with freed 5'- GMP), mRNA 5'-cap (guanine-N7-)-methyltransferase activity (active unit: RNMT (pcm1)) (EC 2.1.1.56)
Where:
  SAM = S-adenosyl-L-methionine zwitterion
  mRNA capping factors = complex of ceg1, RNMT (pcm1)
  SAH = S-adenosyl-L-homocysteine zwitterion
  RNA Polymerase II (phosphorylated):TFIIF:capped pre-mRNA = complex of capped pre-mRNA, RNA polymerase II (phosphorylated):TFIIF complex
Evidence (PubMed): 9790902
Next: step 11

10. Formation of cap binding complex (CBC)
NCBP2 (cbc2) + cbc1 -> Cap Binding Complex (CBC)
Compartment: nucleoplasm
Where:
  Cap Binding Complex (CBC) = complex of NCBP2 (cbc2), cbc1
Evidence (PubMed): 15989964, 18157150, 28297668, 17499042
Next: step 11

11. Recognition and binding of the mRNA cap by the cap-binding complex
RNA Polymerase II (phosphorylated):TFIIF:capped pre-mRNA + Cap Binding Complex (CBC) -> capped pre-mRNA:CBC:RNA Pol II (phosphorylated) complex
Compartment: nucleoplasm
Where:
  capped pre-mRNA:CBC:RNA Pol II (phosphorylated) complex = complex of RNA Polymerase II (phosphorylated):TFIIF:capped pre-mRNA, Cap Binding Complex (CBC)
Evidence (PubMed): 24354960
Leads on, in another pathway, to: Recognition of AAUAAA sequence by CPSF (in Processing of Intronless Pre-mRNAs); Hypophosphorylation of RNA Pol II CTD by FCP1P protein (in Formation of the Early Elongation Complex)

Participating genes (29): cbc1, cbc2, ceg1, crk1, mcs2, pcm1, pmh1, ptr8, rad15, rpb1, rpb10, rpb11, rpb2, rpb3, rpb4, rpb5, rpb6, rpb7, rpb8, rpb9, rpc10, spt5, ssl1, tfb1, tfb2, tfb4, tfb5, tfg1, tfg2